Organism: Citrus clementina. PlantSEED functional roles with their genes and reactions; genes were assigned by protein similarity to curated Arabidopsis enzymes.

Alcohol dehydrogenase (EC 1.1.1.1)
  genes: Ciclev10020847m, Ciclev10001618m, Ciclev10025939m, Ciclev10026415m, Ciclev10025755m, Ciclev10025933m, Ciclev10028651m, Ciclev10026185m, Ciclev10001382m, Ciclev10001500m, Ciclev10020607m, Ciclev10001502m
  NAD + Ethanol <=> NADH + H+ + Acetaldehyde
Aldehyde dehydrogenase (EC 1.2.1.3)
  genes: Ciclev10019638m, Ciclev10031155m, Ciclev10025411m, Ciclev10025492m, Ciclev10000949m, Ciclev10000776m
  H2O + NAD + Acetaldehyde => NADH + Acetate + 2 H+
Acetyl-coenzyme A synthetase (EC 6.2.1.1)
  genes: Ciclev10014353m
  ATP + CoA + Acetate <=> PPi + AMP + Acetyl-CoA

PlantSEED subsystem: Ethanol Degradation.
Class: Other
MetaCyc pathways covered: ethanol degradation II